# RNA processing > pre-mRNA splicing > U2-type-intron-specific major spliceosome > U2 small nuclear ribonucleoprotein particle (snRNP) > pre-mRNA splicing factor (SFPS/DRT111)

Organism: Phyllostachys edulis
Source: MapMan bin assignment (PLAZA 5.0)

Genes assigned to this bin (2):
- PH02Gene27564
- PH02Gene47512

Identifier: 16.2.1.2.8
Parent bin: RNA processing > pre-mRNA splicing > U2-type-intron-specific major spliceosome > U2 small nuclear ribonucleoprotein particle (snRNP)
